One subsystem of EMBL GEMs Pseudonocardia autotrophica NRRL B 16064, a genome-scale metabolic model of Pseudonocardia autotrophica NRRL B 16064: 5 reactions and 8 genes.
The model file names no subsystems; reactions are grouped by the subsystem or pathway that their identifiers have in BiGG, VMH, KEGG or MetaCyc, so a group may be only a fragment of its pathway.

1. L-alanine dehydrogenase, EC 1.4.1.1
   L-Alanine + H2O + Nicotinamide adenine dinucleotide → H+ + Nicotinamide adenine dinucleotide - reduced + Ammonium + Pyruvate  (cytosol)
   Genes: WP_037046482.1

2. Phenylacetate-CoA ligase (hydroxyphenylacetate), EC 6.2.1.-
   ATP + Coenzyme A + 4-Hydroxyphenylacetate → AMP + Diphosphate + 4 Hydroxyphenylacetyl CoA C29H42N7O18P3S  (cytosol)
   Genes: WP_037043457.1 or WP_037047278.1

3. Pyridoxal-5-phosphate synthase
   Glyceraldehyde 3-phosphate + L-Glutamine + Alpha-D-Ribose 5-phosphate → L-Glutamate + H+ + 3 H2O + Phosphate + Pyridoxal 5'-phosphate  (cytosol)
   Genes: WP_037044273.1 and WP_037044287.1

4. Ornithine transacetylase, EC 2.3.1.35
   N2-Acetyl-L-ornithine + L-Glutamate ⇌ N-Acetyl-L-glutamate + Ornithine  (cytosol)
   Genes: WP_037054301.1 or WP_081924362.1

5. PUTA3, EC 1.2.1.88
   L-Glutamate 5-semialdehyde + H2O + Nicotinamide adenine dinucleotide → L-Glutamate + 2 H+ + Nicotinamide adenine dinucleotide - reduced  (cytosol)
   Genes: WP_037053216.1

Genes: WP_037046482.1, WP_037054301.1, WP_081924362.1, WP_037043457.1, WP_037047278.1, WP_037044273.1, WP_037044287.1, WP_037053216.1

Subsystem: Amino Acid Metabolism